Pathway: D-Amino acid metabolism - Campylobacter showae
KEGG pathway csho00470
Organism: Campylobacter showae (Prokaryotes > Bacteria > Campylobacterota > Campylobacter)
Derived from the reference map by orthology, which does not show that the pathway is active here.
Class: Metabolism > Metabolism of other amino acids

Reactions
* D-Ornithine <=> 5-Amino-2-oxopentanoic acid. D-Ornithine + 2-Oxo acid <=> 5-Amino-2-oxopentanoic acid + D-Amino acid (R02459, EC 2.6.1.21). Catalysed by D-alanine transaminase: CSHOW_1162.
* D-Arginine <=> 5-Guanidino-2-oxopentanoate. D-Arginine + 2-Oxo acid <=> 5-Guanidino-2-oxopentanoate + D-Amino acid (R02924, EC 2.6.1.21). Catalysed by D-alanine transaminase: CSHOW_1162.
* L-Alanine <=> D-Alanine (R00401, EC 5.1.1.1). Catalysed by alanine racemase: alr (CSHOW_0480).
* D-Alanine <=> Pyruvate. D-Alanine + 2-Oxoglutarate <=> Pyruvate + D-Glutamate (R01148, EC 2.6.1.21). Catalysed by D-alanine transaminase: CSHOW_1162.
* D-Alanine => D-Alanyl-D-alanine. ATP + 2 D-Alanine <=> ADP + Orthophosphate + D-Alanyl-D-alanine (R01150, EC 6.3.2.4). Catalysed by D-alanine-D-alanine ligase: ddlA (CSHOW_0969).
* D-Alanine <=> Pyruvate. D-Amino acid + Pyruvate <=> 2-Oxo acid + D-Alanine (R01344, EC 2.6.1.21). Catalysed by D-alanine transaminase: CSHOW_1162.
* L-Aspartate <=> D-Aspartate (R00491, EC 5.1.1.13). Catalysed by aspartate racemase: CSHOW_0724, CSHOW_1717.
* D-Glutamine => D-Glutamate. D-Glutamine + H2O <=> D-Glutamate + Ammonia (R01579, EC 3.5.1.2). Catalysed by phosphoribosylformylglycinamidine synthase subunit PurQ / glutaminase: purQ (CSHOW_0989).
* D-Glutamate => UDP-N-acetylmuramoyl-L-alanyl-D-glutamate. ATP + UDP-N-acetylmuramoyl-L-alanine + D-Glutamate <=> ADP + Orthophosphate + UDP-N-acetylmuramoyl-L-alanyl-D-glutamate (R02783, EC 6.3.2.9). Catalysed by UDP-N-acetylmuramoylalanine--D-glutamate ligase: murD (CSHOW_1647).
* L-Glutamate <=> D-Glutamate (R00260, EC 5.1.1.3). Catalysed by glutamate racemase: murI (CSHOW_1918).
* D-Phenylalanine <=> Phenylpyruvate. D-Phenylalanine + 2-Oxoglutarate <=> Phenylpyruvate + D-Glutamate (R01582, EC 2.6.1.21). Catalysed by D-alanine transaminase: CSHOW_1162.
* meso-2,6-Diaminoheptanedioate => L-Lysine. meso-2,6-Diaminoheptanedioate <=> L-Lysine + CO2 (R00451, EC 4.1.1.20). Catalysed by diaminopimelate decarboxylase: lysA (CSHOW_0266).
* D-Lysine => 6-Amino-2-oxohexanoate. D-Lysine + 2-Oxo acid <=> 6-Amino-2-oxohexanoate + D-Amino acid (R02851, EC 2.6.1.21). Catalysed by D-alanine transaminase: CSHOW_1162.

Compounds on the reference map, across all species
Pyruvate; L-Glutamate; 2-Oxoglutarate; Oxaloacetate; Glycine; L-Alanine; L-Lysine; L-Aspartate; L-Arginine; L-Glutamine; L-Serine; L-Methionine; L-Ornithine; L-Phenylalanine; Acetaldehyde; L-Cysteine; D-Alanine; Putrescine; L-Histidine; L-Proline; Phenylpyruvate; L-Threonine; D-Glutamate; D-Aspartate; 5-Aminopentanoate; 2,5-Dioxopentanoate; D-Ornithine; N-Acetyl-L-glutamate; LL-2,6-Diaminoheptanedioate; meso-2,6-Diaminoheptanedioate; UDP-N-acetylmuramoyl-L-alanyl-D-glutamate; D-Lysine; D-Serine; D-Proline; D-Arginine; D-Cysteine; D-Glutamine; D-Threonine; D-Methionine; D-Alanyl-D-alanine; 5-Amino-2-oxopentanoic acid; Hydroxyproline; 4-Methylthio-2-oxobutanoic acid; Bacitracin; Cadaverine; D-Lombricine; 5-Oxo-D-proline; D-Phenylalanine; N-Phospho-D-lombricine; 6-Amino-2-oxohexanoate; 2-Amino-4-oxopentanoic acid; cis-4-Hydroxy-D-proline; 1-Pyrroline-2-carboxylate; 5-Guanidino-2-oxopentanoate; 5-D-Glutamyl-D-glutamyl-peptide; (2R,4S)-2,4-Diaminopentanoate; O-D-Alanyl-poly(ribitol phosphate); 1-Pyrroline-4-hydroxy-2-carboxylate; D-Alanyl-alanyl-poly(glycerolphosphate); (2R,5S)-2,5-Diaminohexanoate; N-Acetyl-D-phenylalanine; 2-Amino-5-oxohexanoate; Linatine; 2-Oxo-4-hydroxy-5-aminovalerate; Pyrrole-2-carboxylate; D-Histidine; Staphylopine; (2S)-2-Amino-4-{[(1R)-1-carboxy-2-(1H-imidazol-4-yl)ethyl]amino}butanoate; N-Acetyl-D-glutamate

Related pathways
* Glycolysis / Gluconeogenesis; Citrate cycle (TCA cycle); Alanine, aspartate and glutamate metabolism; Glycine, serine and threonine metabolism; Cysteine and methionine metabolism; Lysine biosynthesis; Lysine degradation; Arginine and proline metabolism; Histidine metabolism; Phenylalanine metabolism; Peptidoglycan biosynthesis; Pyruvate metabolism
